EMBL GEMs Adhaeribacter aquaticus DSM 16391: Folate Metabolism
Organism: Adhaeribacter aquaticus DSM 16391
10 reactions and 8 genes.
The model file names no subsystems; reactions are grouped by the subsystem or pathway that their identifiers have in BiGG, VMH, KEGG or MetaCyc, so a group may be only a fragment of its pathway.

1. Glycolaldehyde dehydrogenase (GCALDD), EC 1.2.1.21
   Glycolaldehyde + H2O + NAD+ => Glycolate + 2 H+ + NADH  (cytosol)
   Genes: WP_026464335.1

2. 2-amino-4-hydroxy-6-hydroxymethyldihydropteridine diphosphokinase (HPPK)
   ATP + 2 Amino 4 hydroxy 6 hydroxymethyl 7 8 dihydropteridine => AMP + H+ + 2 Amino 4 hydroxy 6 hydroxymethyl 7 8 dihydropteridine diphosphate  (cytosol)
   Genes: WP_026463796.1

3. Dihydropteroate synthase (FOLD3), EC 2.5.1.15
   4-Aminobenzoate + 2 Amino 4 hydroxy 6 hydroxymethyl 7 8 dihydropteridine diphosphate => Dihydropteroate + Diphosphate  (cytosol)
   Genes: WP_026461949.1 or WP_026463796.1

4. Methylenetetrahydrofolate dehydrogenase (NADP) (MTHFD), EC 1.5.1.5
   5,10-Methylenetetrahydrofolate + NADP+ <=> 5,10-Methenyltetrahydrofolate + NADPH  (cytosol)
   Genes: WP_026464703.1

5. Methenyltetrahydrofolate cyclohydrolase (MTHFC), EC 3.5.4.9
   H2O + 5,10-Methenyltetrahydrofolate <=> 10-Formyltetrahydrofolate + H+  (cytosol)
   Genes: WP_026464703.1

6. Formyltetrahydrofolate deformylase (FTHFD), EC 3.5.1.10
   10-Formyltetrahydrofolate + H2O => Formate + H+ + 5,6,7,8-Tetrahydrofolate  (cytosol)
   Genes: WP_026462571.1

7. Formate-tetrahydrofolate ligase (FTHFLi), EC 6.3.4.3
   ATP + Formate + 5,6,7,8-Tetrahydrofolate => 10-Formyltetrahydrofolate + ADP + Phosphate  (cytosol)
   Genes: WP_026464703.1

8. Tetrahydrofolate aminomethyltransferase (THFAT), EC 2.1.2.10
   H2O + 5,10-Methenyltetrahydrofolate => 5-Formyltetrahydrofolate + H+  (cytosol)
   Genes: WP_026462462.1

9. 5 formethyltetrahydrofolate cyclo ligase (FTHFCL), EC 6.3.3.2
   5-Formyltetrahydrofolate + ATP => ADP + 5,10-Methenyltetrahydrofolate + Phosphate  (cytosol)
   Genes: WP_026461961.1

10. 5 10 methylenetetrahydrofolatereductase  NADPH (MTHFR3), EC 1.5.1.20
   2 H+ + 5,10-Methylenetetrahydrofolate + NADPH => 5-Methyltetrahydrofolate + NADP+  (cytosol)
   Genes: WP_026461797.1